Organism: Chenopodium quinoa
Source: MapMan bin assignment (MapMan store resource 546)

Genes assigned to this bin (1):
- aur62041324-ra

MapMan bin: Cell division > cell cycle organisation > cell cycle control > CYCLIN-dependent protein kinase complex > scaffolding component CKS
Identifier: 13.2.1.2.8
Parent bin: Cell division > cell cycle organisation > cell cycle control > CYCLIN-dependent protein kinase complex
